Gut microbiome atlas model msp_1463: Glycolysis / Gluconeogenesis
Organism: unclassified Succinivibrionaceae (metagenomic species pangenome msp_1463)
19 reactions.
The model file names no subsystems; reactions are grouped by the subsystem or pathway that their identifiers have in BiGG, VMH, KEGG or MetaCyc, so a group may be only a fragment of its pathway.

1. ATP:oxaloacetate carboxy-lyase (transphosphorylating), EC 4.1.1.49
   ATP + Oxaloacetate + H+ -> ADP + CO2 + Phosphoenolpyruvate  (cytosol)

2. ATP:pyruvate O2-phosphotransferase, EC 2.7.1.40
   ADP + Phosphoenolpyruvate -> ATP + Pyruvate  (cytosol)

3. pyruvate:thiamin diphosphate acetaldehydetransferase, EC 1.2.4.1, 2.2.1.6, 4.1.1.1
   Pyruvate + TPP + H+ -> CO2 + 2-Hydroxyethyl-ThPP  (cytosol)

4. (S)-Lactate:NAD+ oxidoreductase, EC 1.1.1.27
   NADH + Pyruvate + H+ -> NAD + L-Lactate  (cytosol)

5. pyruvate:ferredoxin 2-oxidoreductase (CoA-acetylating), EC 1.2.7.1
   CoA + Pyruvate + 2 Oxidizedferredoxin -> CO2 + Acetyl-CoA + 2 H+ + 2 Reducedferredoxin  (cytosol)

6. 2-Phospho-D-glycerate hydro-lyase, EC 4.2.1.11
   2-Phospho-D-glycerate <-> H2O + Phosphoenolpyruvate  (cytosol)

7. Acetaldehyde:NAD+ oxidoreductase, EC 1.2.1.3, 1.2.1.5
   H2O + NAD + Acetaldehyde -> NADH + Acetate + 2 H+  (cytosol)

8. alpha-D-Glucose 1-phosphate 1,6-phosphomutase, EC 5.4.2.2, 5.4.2.5
   Glucose-1-phosphate <-> D-glucose-6-phosphate  (cytosol)

9. alpha-D-Glucose 6-phosphate ketol-isomerase, EC 5.1.3.15, 5.3.1.9
   D-glucose-6-phosphate <-> beta-D-Glucose 6-phosphate  (cytosol)

10. beta-D-Glucose 6-phosphate ketol-isomerase, EC 5.3.1.9
   beta-D-Glucose 6-phosphate <-> D-fructose-6-phosphate  (cytosol)

11. D-Glyceraldehyde-3-phosphate ketol-isomerase, EC 5.3.1.1
   Glyceraldehyde3-phosphate <-> Glycerone-phosphate  (cytosol)

12. D-Glyceraldehyde-3-phosphate:NAD+ oxidoreductase(phosphorylating), EC 1.2.1.12, 1.2.1.13, 1.2.1.59
   NAD + Phosphate + Glyceraldehyde3-phosphate <-> NADH + 1,3-Bisphospho-D-glycerate  (cytosol)

13. ATP:3-phospho-D-glycerate 1-phosphotransferase, EC 2.7.2.3
   ADP + 1,3-Bisphospho-D-glycerate -> ATP + H+ + 3-Phosphoglycerate  (cytosol)

14. 2-Phospho-D-glycerate 2,3-phosphomutase, EC 5.4.2.1, 5.4.2.4
   2-Phospho-D-glycerate <-> 3-Phosphoglycerate  (cytosol)

15. alpha-D-Glucose 1-epimerase, EC 5.1.3.3
   D-Glucose <-> beta-D-Glucose  (cytosol)

16. ATP:D-glucose 6-phosphotransferase, EC 2.7.1.1, 2.7.1.2
   ATP + beta-D-Glucose -> ADP + beta-D-Glucose 6-phosphate  (cytosol)

17. Protein-N(pai)-phosphohistidine:sugar N(pai)-phosphotransferase, EC 2.7.1.69
   D-Glucose + H+ + Protein N-pros-phosphohistidine -> D-glucose-6-phosphate + Protein histidine  (cytosol)

18. Protein-N(pai)-phosphohistidine:sugar N(pai)-phosphotransferase, EC 2.7.1.69
   H+ + Salicin + Protein N-pros-phosphohistidine -> Salicin-6P + Protein histidine  (cytosol)

19. Protein-N(pai)-phosphohistidine:sugar N(pai)-phosphotransferase, EC 2.7.1.69
   H+ + Ursin + Protein N-pros-phosphohistidine -> Arbutin-6P + Protein histidine  (cytosol)